A KEGG organism pathway
Organism: Bacillus subtilis subsp. subtilis 168 (Prokaryotes > Bacteria > Bacilli > Bacillus)

## Interactions and regulation (reference wiring, genes placed by orthology)
Key: -> activation, -| inhibition, => induced expression, =| repressed expression, --- binding, -+- dissociation, ..> indirect effect, -/- lost interaction, ... state change.
iscS/nifS -> yrkI
moaD --- moeB
moaD -> moaE
iscS/nifS -> moeB
iscS/nifS -> ytbJ
ytbJ --- thiF
thiS -> thiF

## Genes
iscS (BSU27510): cysteine desulfurase IscS 1 [K04487; EC 2.8.1.7]
nifS (BSU27880): cysteine desulfurase NifS [K04487; EC 2.8.1.7]
iscS (BSU29590): cysteine desulfurase IscS 2 [K04487; EC 2.8.1.7]
yrkI (BSU26500): hypothetical protein [K04085; EC 2.8.1.-]
mnmA (BSU27500): tRNA-specific 2-thiouridylase MnmA [K00566; EC 2.8.1.13]
moaE (BSU14300): molybdopterin synthase catalytic subunit [K03635; EC 2.8.1.12]
moaA (BSU36700): cyclic pyranopterin monophosphate synthase [K03639; EC 4.1.99.22]
moaD (BSU14310): molybdopterin synthase sulfur carrier subunit [K03636]
moeB (BSU14270): molybdopterin-synthase adenylyltransferase [K21029; EC 2.7.7.80]
moaC (BSU05960): cyclic pyranopterin monophosphate synthase accessory protein [K03637; EC 4.6.1.17]
moaB (BSU29460): molybdenum cofactor biosynthesis protein B [K03638; EC 2.7.7.75]
ytbJ (BSU29580): tRNA sulfurtransferase [K03151; EC 2.8.1.4]
thiS (BSU11680): sulfur carrier protein ThiS [K03154]
thiF (BSU11700): sulfur carrier protein ThiS adenylyltransferase [K03148; EC 2.7.7.73]

This pathway is Sulfur relay system - Bacillus subtilis subsp. subtilis 168.
KEGG pathway bsu04122
Class: Genetic Information Processing > Folding, sorting and degradation

Ubiquitin and ubiquitin-like proteins (Ubls) are signalling messengers that control many cellular functions, such as cell proliferation, apoptosis, and DNA repair. It is suggested that Ub-protein modification evolved from prokaryotic sulfurtransfer systems. Molybdenum cofactor (Moco) and thiamin are sulfur-containing cofactors whose biosynthesis includes a key sulfur transfer step that uses unique sulfur carrier proteins, MoaD and ThiS. Ubiquitin, MoaD, and ThiS are all structurally related proteins whose C-termini are activated through adenylation by homologous E1-like enzymes. s2T biosynthesis may share similar chemistry with Moco and thiamin synthesis. In Saccharomyces cerevisiae, Urm1 and Uba4 function as part of a ubl protein conjugation system, though they have sequence homology to bacterial sulfur-transfer enzymes and the ability to function in sulfur transfer.
